D-galactose detoxification

Organism: Thellungiella parvula
Source: TparvulaCyc enzyme list, placed on PMN pathways by enzyme name (computationally predicted pathway/genome database)

Reaction steps:
1. α-D-galactopyranose + ATP => H+ + α-D-galactose 1-phosphate + ADP (EC 2.7.1.6; GALACTOKIN-RXN)
   enzyme: galactokinase, encoded by TP3G05510
2. H+ + α-D-galactose 1-phosphate + UTP => UDP-α-D-galactose + diphosphate (EC 2.7.7.10, 2.7.7.64; UTPHEXPURIDYLYLTRANS-RXN)
   enzyme: UDP-galactose pyrophosphorylase, encoded by TP6G26120, TP4G04790
3. UDP-α-D-galactose <=> UDP-α-D-glucose (EC 5.1.3.2; UDPGLUCEPIM-RXN)
   enzyme: UDP-glucose 4-epimerase, encoded by TP7G21890, TP1G11340, TP2G00300, TP2G01390, TP6G06520, TP3G05510

Genes (8): TP3G05510, TP6G26120, TP4G04790, TP7G21890, TP1G11340, TP2G00300, TP2G01390, TP6G06520

Identifier: PWY-3821
Synonyms: UDP-D-galatose biosynthesis (from D-galactose)
Pathway class: Detoxification
Linked pathways: UDP-α-D-glucose -> UDP-α-D-xylose biosynthesis -> sucrose biosynthesis I (from photosynthesis)
Evidence in the reference record: computational

Summary (from the reference record of this pathway):
Even at low concentrations, free galactose and its derivatives are toxic to plants. This has been shown to be due to the inhibition of incorporation of glucose into cellulose, which in turns results in an inhibition of elongation of growth. However the molecular basis galactose toxicity is unclear. Feeding inhibitory concentrations of external galactose to intact roots is linked to an increase in galactose-1-phosphate but a decrease of UDP-galactose. It was shown that galactose-1-phosphate can act as a competitive inhibitor of UTP:glucose-1-phosphate uridyl transferase thereby inhibiting the formation of UDP-glucose, a precursor of cellulose biosynthesis (note that it was subsequently argued that the concentration of galactose-1-phosphate used in the experiment is unlikely to be physiological [PMID 9225860]. Other studies using galactose-resistant cell lines offered UDP-galactose as the main toxic metabolite (resistant lines were characterized by increased levels of UDP-galactose-4-epimerase). Irrespective of the exact mode of toxicity, plants must exercise a tight control over the levels of free galactose and its phosphorylated derivatives. Although galactose degradation is often understood to occur via the transfer of the UDP moiety of UDP-glucose to galactose-1-phosphate to form UDP-galactose (Leloir pathway, see galactose degradation I (Leloir pathway)), the degradation of galactose has also been shown in plants to occur via the conversion of galactose-1-phosphate to UDP-galactose by an uridyltransferase using UTP as uridine diphosphate source. The uridylation of galactose-1-phosphate is followed by the epimerization of UDP-galactose into UDP-glucose which is thought to play a central role as 'branch point' metabolite (formation of glucose-1-phosphate for energy needs, synthesis of transportable sucrose, or cell-wall synthesis in developing seedlings).
